# External stimuli response > temperature > sensing and signalling > temperature sensor protein (PHY-B)

Organism: Lolium perenne
Source: MapMan bin assignment (PLAZA 5.0)

Genes assigned to this bin (1):
- V3.Lp_chr4_0G21912

Identifier: 26.4.1.2
Parent bin: External stimuli response > temperature > sensing and signalling
